# Glyoxylate and dicarboxylate metabolism - Bacillaceae bacterium IKA-2
KEGG pathway bbam00630
Organism: Bacillaceae bacterium IKA-2 (Prokaryotes > Bacteria > Bacilli > unclassified Bacillaceae)
Derived from the reference map by orthology, which does not show that the pathway is active here.
Only part of this genome's gene assignments is listed here.
Class: Metabolism > Carbohydrate metabolism

Glyoxylate cycle (module M00012, complete in this genome)
1) Acetyl-CoA + Oxaloacetate <=> Citrate. Citrate + CoA <=> Acetyl-CoA + H2O + Oxaloacetate (R00351, EC 2.3.3.5). Catalysed by 2-methylcitrate synthase: citZ (RJD24_16480).
2) Citrate <=> cis-Aconitate. Citrate <=> cis-Aconitate + H2O (R01325, EC 4.2.1.3). Catalysed by aconitate hydratase A / 2-methylisocitrate dehydratase: acnA (RJD24_12005).
3) cis-Aconitate <=> Isocitrate. Isocitrate <=> cis-Aconitate + H2O (R01900, EC 4.2.1.3). Catalysed by aconitate hydratase A / 2-methylisocitrate dehydratase: acnA.
4) Isocitrate => Glyoxylate. Isocitrate <=> Succinate + Glyoxylate (R00479, EC 4.1.3.1). Catalysed by isocitrate/methylisocitrate lyase: aceA (RJD24_14330).
5) Acetyl-CoA + Glyoxylate => (S)-Malate. Reaction R00472 or R00473 then R10612.
6) (S)-Malate <=> Oxaloacetate. (S)-Malate + NAD+ <=> Oxaloacetate + NADH + H+ (R00342, EC 1.1.1.37). Catalysed by malate dehydrogenase: mdh (RJD24_16470).

Propanoyl-CoA metabolism, propanoyl-CoA => succinyl-CoA (module M00741, partly present)
1) Propanoyl-CoA => (S)-Methylmalonyl-CoA. Reaction R01859.
2) (S)-Methylmalonyl-CoA => (R)-Methylmalonyl-CoA. (R)-Methylmalonyl-CoA <=> (S)-Methylmalonyl-CoA (R02765, EC 5.1.99.1). Catalysed by methylmalonyl-CoA/ethylmalonyl-CoA epimerase: mce (RJD24_05330).
3) (R)-Methylmalonyl-CoA <=> Succinyl-CoA (R00833, EC 5.4.99.2). Catalysed by methylmalonyl-CoA mutase: RJD24_15455.

Further reactions
  (2S)-Ethylmalonyl-CoA <=> (2R)-Ethylmalonyl-CoA (R09979, EC 5.1.99.1). Catalysed by methylmalonyl-CoA/ethylmalonyl-CoA epimerase: mce.
  Glycine => L-Serine. 5,10-Methylenetetrahydrofolate + Glycine + H2O <=> Tetrahydrofolate + L-Serine (R00945, EC 2.1.2.1). Catalysed by glycine hydroxymethyltransferase: glyA (RJD24_02120).
  Glycine => Ammonia. Glycine + Tetrahydrofolate + NAD+ <=> 5,10-Methylenetetrahydrofolate + Ammonia + CO2 + NADH + H+ (R01221, EC 1.4.1.27). Catalysed by glycine cleavage system P protein (glycine dehydrogenase) subunit 1: gcvPA (RJD24_04935); dihydrolipoyl dehydrogenase: lpdA (RJD24_05205), lpdA (RJD24_14260); glycine cleavage system T protein (aminomethyltransferase): gcvT (RJD24_04930); glycine cleavage system H protein: gcvH (RJD24_18915).
  Formate <=> CO2. Formate + NAD+ <=> H+ + CO2 + NADH (R00519, EC 1.17.1.9). Catalysed by formate dehydrogenase major subunit: fdnG (RJD24_17165); formate dehydrogenase iron-sulfur subunit: RJD24_17160.
  L-Glutamate => L-Glutamine. ATP + L-Glutamate + Ammonia <=> ADP + Orthophosphate + L-Glutamine (R00253, EC 6.3.1.2). Catalysed by glutamine synthetase: glnA (RJD24_12910).

Modules complete in this genome
  Glyoxylate cycle (M00012)
